Bacteroides faecis BFG-527
==========================

Carbohydrate-active enzymes of this genome, by CAZy family (locus or protein name [GenBank protein]).
Taxonomy ID: 674529
Lineage: cellular organisms; Bacteria; Pseudomonadati; FCB group; Bacteroidota/Chlorobiota group; Bacteroidota; Bacteroidia; Bacteroidales; Bacteroidaceae; Bacteroides
Glycoside Hydrolases (GH) in 253 proteins; GlycosylTransferases (GT) in 91 proteins; Polysaccharide Lyases (PL) in 21 proteins; Carbohydrate Esterases (CE) in 25 proteins; Carbohydrate-Binding Modules (CBM) in 37 proteins

GH2 (22): NXY30_14300 [UVQ77440.1]; NXY30_11135 [UVQ76875.1]; NXY30_01990 [UVQ75220.1]; NXY30_10445 [UVQ76756.1]; NXY30_18980 [UVQ73119.1]; NXY30_19035 [UVQ73130.1]; NXY30_17335 [UVQ72827.1]; NXY30_18985 [UVQ73120.1]; NXY30_17350 [UVQ72830.1]; NXY30_10200 [UVQ76709.1]; NXY30_10230 [UVQ76714.1]; NXY30_26885 [UVQ74519.1]; NXY30_06515 [UVQ76029.1]; NXY30_10240 [UVQ76716.1]; NXY30_13195 [UVQ77256.1]; NXY30_25100 [UVQ74207.1]; NXY30_05725 [UVQ75891.1]; NXY30_03455 [UVQ75484.1]; NXY30_06535 [UVQ76033.1]; NXY30_04655 [UVQ75699.1]; NXY30_03430 [UVQ77358.1]; NXY30_09580 [UVQ76594.1]
GH2+CBM32 (2): NXY30_09705 [UVQ76619.1]; NXY30_01445 [UVQ75127.1]
GH3 (9): NXY30_11890 [UVQ77014.1]; NXY30_07350 (BglX) [UVQ76189.1]; NXY30_04770 [UVQ75721.1]; NXY30_04710 [UVQ75710.1]; NXY30_01485 [UVQ75135.1]; NXY30_05550 [UVQ75858.1]; NXY30_26465 (BglX) [UVQ74442.1]; NXY30_14440 [UVQ72280.1]; NXY30_04085 [UVQ75591.1]
GH13 (4): NXY30_20745 [UVQ73435.1]; NXY30_07950 [UVQ76296.1]; NXY30_25185 (PulA) [UVQ74220.1]; NXY30_20760 [UVQ73438.1]
GH13+CBM58+GH13 (1): NXY30_07920 [UVQ76291.1]
GH15 (1): NXY30_01400 [UVQ75123.1]
GH16 (3): NXY30_01790 [UVQ75189.1]; NXY30_02700 [UVQ75344.1]; NXY30_02815 [UVQ75365.1]
GH16+GH43 (1): NXY30_07850 [UVQ76279.1]
GH18 (11): NXY30_09395 [UVQ76558.1]; NXY30_14415 [UVQ72275.1]; NXY30_22925 [UVQ73824.1]; NXY30_25130 [UVQ74212.1]; NXY30_04325 [UVQ75637.1]; NXY30_18740 [UVQ73080.1]; NXY30_18720 [UVQ73076.1]; NXY30_02875 [UVQ75377.1]; NXY30_18770 [UVQ73085.1]; NXY30_22920 [UVQ73823.1]; NXY30_11920 [UVQ77018.1]
GH20 (12): NXY30_04575 [UVQ75684.1]; NXY30_14510 [UVQ72294.1]; NXY30_25105 [UVQ74208.1]; NXY30_17325 [UVQ72825.1]; NXY30_18705 [UVQ73073.1]; NXY30_17345 [UVQ72829.1]; NXY30_08690 [UVQ76427.1]; NXY30_07520 [UVQ76220.1]; NXY30_11860 [UVQ77008.1]; NXY30_17340 [UVQ72828.1]; NXY30_11595 [UVQ76959.1]; NXY30_14285 [UVQ77439.1]
GH23 (2): NXY30_15170 [UVQ77449.1]; NXY30_12270 [UVQ77083.1]
GH23+CBM50 (1): NXY30_09460 [UVQ76571.1]
GH24 (1): NXY30_10980 [UVQ76848.1]
GH25 (1): NXY30_15920 [UVQ72557.1]
GH27 (1): NXY30_04410 [UVQ75653.1]
GH27+CBM35 (2): NXY30_10245 [UVQ76717.1]; NXY30_01885 [UVQ75204.1]
GH28 (12): NXY30_10475 [UVQ76762.1]; NXY30_10270 (fragment) [UVQ76722.1]; NXY30_10000 [UVQ76672.1]; NXY30_10180 [UVQ76705.1]; NXY30_10215 [UVQ76711.1]; NXY30_14810 [UVQ72347.1]; NXY30_18865 [UVQ73101.1]; NXY30_10190 [UVQ76707.1]; NXY30_10275 (fragment) [UVQ76723.1]; NXY30_10265 (fragment) [UVQ76721.1]; NXY30_10225 [UVQ76713.1]; NXY30_10260 (fragment) [UVQ76720.1]
GH29 (6): NXY30_14435 [UVQ72279.1]; NXY30_09130 [UVQ77407.1]; NXY30_07410 [UVQ76200.1]; NXY30_25095 [UVQ77503.1]; NXY30_25965 [UVQ74361.1]; NXY30_08355 [UVQ76370.1]
GH30 (4): NXY30_04705 [UVQ75709.1]; NXY30_04295 [UVQ75631.1]; NXY30_04240 [UVQ75620.1]; NXY30_26890 [UVQ74520.1]
GH31 (6): NXY30_05540 [UVQ75856.1]; NXY30_07785 [UVQ76267.1]; NXY30_04155 [UVQ77371.1]; NXY30_04540 [UVQ77373.1]; NXY30_16085 [UVQ72588.1]; NXY30_04535 [UVQ75678.1]
GH31+CBM32 (1): NXY30_04810 [UVQ75729.1]
GH32 (4): NXY30_04525 [UVQ75676.1]; NXY30_00450 [UVQ74955.1]; NXY30_00400 [UVQ74945.1]; NXY30_25680 [UVQ74312.1]
GH35 (1): NXY30_10055 [UVQ76681.1]
GH35+CBM32 (2): NXY30_15835 [UVQ72541.1]; NXY30_07770 [UVQ76265.1]
GH36 (4): NXY30_04730 [UVQ75714.1]; NXY30_08350 [UVQ76369.1]; NXY30_04135 [UVQ75600.1]; NXY30_04720 [UVQ75712.1]
GH38 (1): NXY30_09695 [UVQ76617.1]
GH38+CBM32 (1): NXY30_08275 [UVQ77400.1]
GH42 (1): NXY30_10210 [UVQ76710.1]
GH43 (16): NXY30_26470 [UVQ74443.1]; NXY30_07855 [UVQ76280.1]; NXY30_07810 [UVQ76271.1]; NXY30_16200 [UVQ72611.1]; NXY30_18850 [UVQ73098.1]; NXY30_03475 [UVQ77360.1]; NXY30_15660 [UVQ72508.1]; NXY30_03425 [UVQ75479.1]; NXY30_06545 [UVQ76035.1]; NXY30_04200 [UVQ75612.1]; NXY30_06555 [UVQ77392.1]; NXY30_03500 [UVQ75491.1]; NXY30_16210 [UVQ72613.1]; NXY30_06410 [UVQ76012.1]; NXY30_16165 [UVQ72604.1]; NXY30_04065 [UVQ77369.1]
GH43+CBM91 (4): NXY30_10465 [UVQ76760.1]; NXY30_09850 [UVQ76644.1]; NXY30_14905 [UVQ72365.1]; NXY30_10255 [UVQ76719.1]
GH43+GH43 (1): NXY30_10205 [UVQ77410.1]
GH51 (3): NXY30_16205 [UVQ72612.1]; NXY30_07780 [UVQ76266.1]; NXY30_16120 [UVQ72595.1]
GH53 (1): NXY30_13200 [UVQ77429.1]
GH66 (1): NXY30_04545 [UVQ75679.1]
GH73+CBM50 (1): NXY30_24510 [UVQ74110.1]
GH76 (6): NXY30_05555 [UVQ75859.1]; NXY30_06560 [UVQ76036.1]; NXY30_03470 [UVQ75486.1]; NXY30_08290 [UVQ76358.1]; NXY30_26525 [UVQ74453.1]; NXY30_08335 [UVQ76366.1]
GH78 (5): NXY30_01680 [UVQ75168.1]; NXY30_10235 [UVQ76715.1]; NXY30_18860 [UVQ73100.1]; NXY30_09270 [UVQ76534.1]; NXY30_24950 [UVQ74184.1]
GH78+GH33 (1): NXY30_18890 [UVQ73106.1]
GH84 (1): NXY30_11865 [UVQ77009.1]
GH88 (3): NXY30_05780 [UVQ75901.1]; NXY30_13105 [UVQ77239.1]; NXY30_14910 [UVQ72366.1]
GH89 (3): NXY30_07485 [UVQ76213.1]; NXY30_03740 [UVQ75531.1]; NXY30_11700 [UVQ76978.1]
GH92 (18): NXY30_04715 [UVQ75711.1]; NXY30_09840 [UVQ76642.1]; NXY30_08300 [UVQ77401.1]; NXY30_09190 [UVQ76518.1]; NXY30_06865 [UVQ76094.1]; NXY30_08265 [UVQ76354.1]; NXY30_26495 [UVQ74448.1]; NXY30_09415 [UVQ76562.1]; NXY30_09195 [UVQ76519.1]; NXY30_01625 [UVQ75161.1]; NXY30_08650 [UVQ77404.1]; NXY30_08260 [UVQ76353.1]; NXY30_09700 [UVQ76618.1]; NXY30_06850 [UVQ76092.1]; NXY30_09430 [UVQ76565.1]; NXY30_09205 [UVQ76521.1]; NXY30_09835 [UVQ76641.1]; NXY30_09410 [UVQ76561.1]
GH95 (6): NXY30_13140 [UVQ77428.1]; NXY30_09970 [UVQ77408.1]; NXY30_18905 [UVQ77468.1]; NXY30_14290 [UVQ72255.1]; NXY30_04740 [UVQ75715.1]; NXY30_13110 [UVQ77240.1]
GH97 (7): NXY30_14835 [UVQ72352.1]; NXY30_07945 [UVQ76295.1]; NXY30_04780 [UVQ75723.1]; NXY30_02660 [UVQ75337.1]; NXY30_07795 [UVQ76268.1]; NXY30_26460 [UVQ74441.1]; NXY30_04300 [UVQ75632.1]
GH99 (1): NXY30_08670 [UVQ76423.1]
GH105 (9): NXY30_10420 [UVQ77411.1]; NXY30_03730 [UVQ77364.1]; NXY30_03440 [UVQ75481.1]; NXY30_07865 [UVQ76281.1]; NXY30_03460 [UVQ75485.1]; NXY30_10410 [UVQ76750.1]; NXY30_09915 [UVQ76657.1]; NXY30_03465 [UVQ77359.1]; NXY30_18900 [UVQ73108.1]
GH106 (3): NXY30_10175 [UVQ76704.1]; NXY30_19020 [UVQ73127.1]; NXY30_09220 [UVQ76524.1]
GH109 (1): NXY30_11145 [UVQ76877.1]
GH110 (1): NXY30_11185 [UVQ76885.1]
GH115 (4): NXY30_06540 [UVQ76034.1]; NXY30_04005 [UVQ75579.1]; NXY30_03745 [UVQ75532.1]; NXY30_04660 [UVQ75700.1]
GH123 (1): NXY30_14505 [UVQ72293.1]
GH125 (2): NXY30_06855 [UVQ77393.1]; NXY30_08285 [UVQ76357.1]
GH127 (3): NXY30_06510 [UVQ76028.1]; NXY30_07805 [UVQ76270.1]; NXY30_18935 [UVQ73112.1]
GH130 (5): NXY30_09845 [UVQ76643.1]; NXY30_03445 [UVQ75482.1]; NXY30_04245 [UVQ75621.1]; NXY30_18795 [UVQ73090.1]; NXY30_08280 [UVQ76356.1]
GH133 (1): NXY30_11420 [UVQ76926.1]
GH137+GH2+CBM57+CBM97 (1): NXY30_18960 [UVQ73115.1]
GH138 (1): NXY30_18955 [UVQ73114.1]
GH139 (1): NXY30_19030 [UVQ73129.1]
GH140 (1): NXY30_18895 [UVQ73107.1]
GH141 (2): NXY30_18940 [UVQ77470.1]; NXY30_16080 [UVQ72587.1]
GH143+GH142 (1): NXY30_18855 [UVQ73099.1]
GH144 (1): NXY30_07345 [UVQ76188.1]
GH146 (1): NXY30_16125 [UVQ72596.1]
GH147 (1): NXY30_13220 [UVQ77260.1]
GH154 (2): NXY30_04215 [UVQ75615.1]; NXY30_07820 [UVQ76273.1]
GH163 (2): NXY30_04580 [UVQ75685.1]; NXY30_18785 [UVQ73088.1]
GH171 (1): NXY30_28835 [UVQ74866.1]
GH172 (2): NXY30_00415 [UVQ74948.1]; NXY30_00425 [UVQ74950.1]
GH182 (2): NXY30_28145 [UVQ74752.1]; NXY30_03435 [UVQ75480.1]
GH195+GH43 (1): NXY30_25695 [UVQ74314.1]
GHnc (2): NXY30_13470 [UVQ77304.1]; NXY30_00420 [UVQ74949.1]
GT1 (4): NXY30_23935 (fragment) [UVQ74006.1]; NXY30_16325 [UVQ72635.1]; NXY30_16330 (fragment) [UVQ72636.1]; NXY30_15355 [UVQ72449.1]
GT2 (27): NXY30_06030 [UVQ75943.1]; NXY30_03695 [UVQ75525.1]; NXY30_05940 [UVQ75928.1]; NXY30_13995 [UVQ72204.1]; NXY30_13965 [UVQ72198.1]; NXY30_07645 [UVQ76242.1]; NXY30_11330 [UVQ76909.1]; NXY30_05985 [UVQ75936.1]; NXY30_18370 [UVQ73014.1]; NXY30_13985 [UVQ72202.1]; NXY30_25435 [UVQ74267.1]; NXY30_00045 [UVQ77536.1]; NXY30_05950 [UVQ75930.1]; NXY30_03985 [UVQ75575.1]; NXY30_21780 [UVQ73612.1]; NXY30_25450 [UVQ74270.1]; NXY30_18325 [UVQ73007.1]; NXY30_05945 [UVQ75929.1]; NXY30_13980 [UVQ72201.1]; NXY30_15440 [UVQ72466.1]; NXY30_17400 [UVQ72838.1]; NXY30_18365 [UVQ73013.1]; NXY30_12765 [UVQ77179.1]; NXY30_18295 [UVQ73001.1]; NXY30_23265 [UVQ73884.1]; NXY30_05920 [UVQ75925.1]; NXY30_07900 [UVQ76287.1]
GT2+GTnc (1): NXY30_05915 [UVQ75924.1]
GT3 (1): NXY30_22980 [UVQ73834.1]
GT4 (33): NXY30_27445 [UVQ74623.1]; NXY30_15395 (fragment) [UVQ72457.1]; NXY30_21770 [UVQ73610.1]; NXY30_27380 [UVQ74611.1]; NXY30_25440 (fragment) [UVQ74268.1]; NXY30_17420 (fragment) [UVQ72842.1]; NXY30_00030 [UVQ74875.1]; NXY30_05930 [UVQ75927.1]; NXY30_25455 [UVQ74271.1]; NXY30_21720 [UVQ73601.1]; NXY30_03540 [UVQ75497.1]; NXY30_27425 [UVQ74619.1]; NXY30_03880 [UVQ75556.1]; NXY30_11425 [UVQ76927.1]; NXY30_25460 [UVQ74272.1]; NXY30_14005 [UVQ72206.1]; NXY30_17395 [UVQ72837.1]; NXY30_18305 [UVQ73003.1]; NXY30_16280 [UVQ72626.1]; NXY30_21725 [UVQ73602.1]; NXY30_27420 [UVQ74618.1]; NXY30_05925 [UVQ75926.1]; NXY30_03980 [UVQ75574.1]; NXY30_23270 [UVQ73885.1]; NXY30_18300 [UVQ73002.1]; NXY30_21765 [UVQ73609.1]; NXY30_11335 [UVQ76910.1]; NXY30_03890 [UVQ75558.1]; NXY30_16305 [UVQ72631.1]; NXY30_16300 [UVQ72630.1]; NXY30_25445 (fragment) [UVQ74269.1]; NXY30_27410 (fragment) [UVQ74616.1]; NXY30_27415 [UVQ74617.1]
GT4+GTnc (1): NXY30_11325 (fragment) [UVQ76908.1]
GT5 (1): NXY30_11440 (fragment) [UVQ76929.1]
GT10 (1): NXY30_11315 (fragment) [UVQ76906.1]
GT14 (1): NXY30_05975 [UVQ75935.1]
GT19 (1): NXY30_09485 (LpxB) [UVQ76576.1]
GT20 (1): NXY30_01395 [UVQ75122.1]
GT28 (1): NXY30_06320 (MurG) [UVQ77390.1]
GT30 (1): NXY30_02350 [UVQ75284.1]
GT35 (1): NXY30_22975 [UVQ73833.1]
GT51 (5): NXY30_20845 [UVQ73452.1]; NXY30_14990 (PbpC) [UVQ72380.1]; NXY30_01585 [UVQ77348.1]; NXY30_01035 (fragment) [UVQ75059.1]; NXY30_18225 (MtgA) [UVQ72990.1]
GT101 (1): NXY30_18310 [UVQ73004.1]
GT119 (2): NXY30_08445 (RodA) [UVQ76388.1]; NXY30_06325 [UVQ75997.1]
GT121 (1): NXY30_06945 [UVQ76108.1]
GT129 (1): NXY30_14000 [UVQ72205.1]
GTnc (4): NXY30_14010 [UVQ72207.1]; NXY30_18330 [UVQ73008.1]; NXY30_05900 [UVQ75922.1]; NXY30_23985 [UVQ74015.1]
PL1 (4): NXY30_09950 [UVQ76664.1]; NXY30_19045 [UVQ73131.1]; NXY30_18840 [UVQ73096.1]; NXY30_09975 (fragment) [UVQ76667.1]
PL8 (3): NXY30_13115 [UVQ77241.1]; NXY30_05635 [UVQ75875.1]; NXY30_05790 [UVQ77386.1]
PL9 (2): NXY30_10390 [UVQ76746.1]; NXY30_10455 (fragment) [UVQ76758.1]
PL10 (1): NXY30_00545 (PelA) [UVQ74974.1]
PL11 (1): NXY30_10415 [UVQ76751.1]
PL12 (2): NXY30_13100 [UVQ77238.1]; NXY30_13135 [UVQ77245.1]
PL13 (1): NXY30_13235 [UVQ77263.1]
PL17 (1): NXY30_04675 [UVQ75703.1]
PL26 (1): NXY30_10400 [UVQ76748.1]
PL29 (2): NXY30_05660 (fragment) [UVQ75879.1]; NXY30_05665 (fragment) [UVQ75880.1]
PL33 (1): NXY30_11940 [UVQ77022.1]
PL40 (1): NXY30_14795 [UVQ72345.1]
PL42 (1): NXY30_07860 [UVQ77398.1]
CE4 (1): NXY30_05220 [UVQ75802.1]
CE7 (1): NXY30_01685 [UVQ75169.1]
CE8 (1): NXY30_09920 [UVQ76658.1]
CE9 (3): NXY30_21170 (NagA) [UVQ73511.1]; NXY30_21175 (NagA) [UVQ73512.1]; NXY30_07475 (NagA) [UVQ76211.1]
CE11 (1): NXY30_10680 [UVQ76800.1]
CE12 (2): NXY30_10195 [UVQ76708.1]; NXY30_10440 [UVQ76755.1]
CE12+CE12 (1): NXY30_10405 [UVQ76749.1]
CE12+CE8 (1): NXY30_09925 [UVQ76659.1]
CE12+CEnc (1): NXY30_10435 [UVQ76754.1]
CE19 (1): NXY30_18870 [UVQ73102.1]
CE20 (9): NXY30_04670 [UVQ75702.1]; NXY30_04820 [UVQ75731.1]; NXY30_09830 [UVQ76640.1]; NXY30_17330 [UVQ72826.1]; NXY30_19025 [UVQ73128.1]; NXY30_07515 [UVQ76219.1]; NXY30_04725 [UVQ75713.1]; NXY30_17240 [UVQ72810.1]; NXY30_17270 [UVQ72815.1]
CEnc (1): NXY30_07575 [UVQ76229.1]
CBM6 (1): NXY30_04745 [UVQ75716.1]
CBM32 (5): NXY30_04115 [UVQ75596.1]; NXY30_04305 [UVQ75633.1]; NXY30_09535 [UVQ76585.1]; NXY30_04640 [UVQ75697.1]; NXY30_04110 [UVQ75595.1]
CBM50 (2): NXY30_08985 [UVQ76482.1]; NXY30_19370 [UVQ73184.1]
CBM50+CBM50+CBM50 (1): NXY30_21920 [UVQ73638.1]
CBM62 (2): NXY30_00240 [UVQ74913.1]; NXY30_21265 [UVQ73522.1]
CBM93+GH33 (1): NXY30_17320 [UVQ72824.1]
CBMnc (8): NXY30_06930 [UVQ76105.1]; NXY30_11155 [UVQ76879.1]; NXY30_27100 [UVQ74559.1]; NXY30_21295 [UVQ73528.1]; NXY30_11380 [UVQ76918.1]; NXY30_02870 [UVQ75376.1]; NXY30_11300 [UVQ76903.1]; NXY30_11150 [UVQ76878.1]